Adenosylcobalamin biosynthesis in Faecalibacterium duncaniae

Class: Cofactor biosynthesis. Proteins placed by automatic annotation (unreviewed entries).

Sub-pathway: cob(II)yrinate a,c-diamide from sirohydrochlorin (anaerobic route)
Step 6 of 10: cobalt-precorrin-5B (C(1))-methyltransferase (EC 2.1.1.195). Genes: cbiD (FAEPRAA2165_02909, C7H9B2)
  Co-precorrin-5B + S-adenosyl-L-methionine = Co-precorrin-6A + S-adenosyl-L-homocysteine [RHEA:26285]

Sub-pathway: adenosylcobalamin from cob(II)yrinate a,c-diamide
Step 5 of 7: adenosylcobinamide-phosphate guanylyltransferase (EC 2.7.7.62); adenosylcobinamide kinase (EC 2.7.1.156). Genes: FAEPRAA2165_02901 (C7H9A4)
  adenosylcob(III)inamide phosphate + GTP + H(+) = adenosylcob(III)inamide-GDP + diphosphate [RHEA:22712]
  adenosylcob(III)inamide + ATP = adenosylcob(III)inamide phosphate + ADP + H(+) [RHEA:15769]
  adenosylcob(III)inamide + GTP = adenosylcob(III)inamide phosphate + GDP + H(+) [RHEA:15765]
Step 7 of 7: adenosylcobinamide-GDP ribazoletransferase (EC 2.7.8.26). Genes: cobS (FAEPRAA2165_02900, C7H9A3)
  alpha-ribazole 5'-phosphate + adenosylcob(III)inamide-GDP = adenosylcob(III)alamin 5'-phosphate + GMP + H(+) [RHEA:23560]
  alpha-ribazole + adenosylcob(III)inamide-GDP = adenosylcob(III)alamin + GMP + H(+) [RHEA:16049]

Not placed at a step:
Other members. Genes: cobH (FAEPRAA2165_02894, C7H997), cobQ (FAEPRAA2165_02895, C7H998), cobD (FAEPRAA2165_02897, C7H9A0), FAEPRAA2165_02899 (C7H9A2), cbiT (FAEPRAA2165_02904, C7H9A7), cobK (FAEPRAA2165_02905, C7H9A8), cobJ (FAEPRAA2165_02906, C7H9A9)
